# TP53AIP1
Organism: Homo sapiens
Modification: phosphorylation
Evidence: text mining, prediction, high-throughput screens or automatic expansion of pathway diagrams; not curated as such by hand; the effect may be indirect
Protein name: p53-regulated apoptosis-inducing protein 1

Proteins and sites reported downstream:
- TP53: Ser46 [RLIMS-P; PMID 11030628]